Glycine, serine, alanine, and threonine metabolism in Labrenzia aggregata RMAR6 6
Subsystem of EMBL GEMs Labrenzia aggregata RMAR6 6, a genome-scale metabolic model of Labrenzia aggregata RMAR6 6. It holds 4 reactions and 4 genes.
The model file names no subsystems; reactions are grouped by the subsystem or pathway that their identifiers have in BiGG, VMH, KEGG or MetaCyc, so a group may be only a fragment of its pathway.

1. Glycine C acetyltransferase  irreversible (GLYATi), EC 2.3.1.37
   L-2-Amino-3-oxobutanoate + CoA → Acetyl-CoA + Glycine  (cytosol)
   Genes: WP_077290152.1

2. HSDx, EC 1.1.1.3
   L-Homoserine + NAD+ ⇌ L-Aspartate 4-semialdehyde + H+ + NADH  (cytosol)
   Genes: WP_077293007.1

3. L-allo-Threonine Aldolase (THRA2i), EC 4.1.2.5
   L-Allo-threonine → Acetaldehyde + Glycine  (cytosol)
   Genes: WP_031270645.1 or WP_077291738.1

4. Threonine aldolase (THRAi), EC 4.1.2.5
   L-Threonine → Acetaldehyde + Glycine  (cytosol)
   Genes: WP_031270645.1 or WP_077291738.1

Genes: WP_077290152.1, WP_077293007.1, WP_031270645.1, WP_077291738.1